Protein lipoylation via endogenous pathway in Lepidothrix coronata

Class: Protein modification. Proteins placed by automatic annotation (unreviewed entries).

Sub-pathway: protein N(6)-(lipoyl)lysine from octanoyl-[acyl-carrier-protein]
Step 1 of 2: lipoyl(octanoyl) transferase (EC 2.3.1.181). Genes: LIPT2 (A0A6J0GMZ2)
  octanoyl-[ACP] + L-lysyl-[protein] = N(6)-octanoyl-L-lysyl-[protein] + holo-[ACP] + H(+) [RHEA:17665]
Step 2 of 2: lipoyl synthase (EC 2.8.1.8). Genes: LIAS (A0A6J0GYE3)
  [[Fe-S] cluster scaffold protein carrying a second [4Fe-4S](2+) cluster] + N(6)-octanoyl-L-lysyl-[protein] + 2 oxidized [2Fe-2S]-[ferredoxin] + 2 S-adenosyl-L-methionine + 4 H(+) = [[Fe-S] cluster scaffold protein] + N(6)-[(R)-dihydrolipoyl]-L-lysyl-[protein] + 4 Fe(3+) + 2 hydrogen sulfide + 2 5'-deoxyadenosine + 2 L-methionine + 2 reduced [2Fe-2S]-[ferredoxin] [RHEA:16585]
